Oxidoreductases: acting on the CH-CH group of donors (EC 1.3) in the metabolic network seed_Seed300852_3 of Thermus thermophilus (strain ATCC 27634 / DSM 579 / HB8)

- 4-methyl-trans-hex-2-enoyl-ACP:NAD+ oxidoreductase (A-specific) (rxn05433): NADH + 4-methyl-trans-hex-2-enoyl-ACP => NAD(+) + 4-methyl-hexanoyl-ACP [cytoplasm]. Genes: peg.335. EC 1.3.1.0
- 6-methyl-trans-oct-2-enoyl-ACP:NAD+ oxidoreductase (A-specific) (rxn05434): NADH + 6-methyl-trans-oct-2-enoyl-ACP => NAD(+) + 6-methyl-octanoyl-ACP [cytoplasm]. Genes: peg.335. EC 1.3.1.0
- 8-methyl-trans-dec-2-enoyl-ACP:NAD+ oxidoreductase (A-specific) (rxn05435): NADH + 8-methyl-trans-dec-2-enoyl-ACP => NAD(+) + 8-methyl-decanoyl-ACP [cytoplasm]. Genes: peg.335. EC 1.3.1.0
- 10-methyl-trans-dodec-2-enoyl-ACP:NAD+ oxidoreductase (A-specific) (rxn05436): NADH + 10-methyl-trans-dodec-2-enoyl-ACP => NAD(+) + 10-methyl-dodecanoyl-ACP [cytoplasm]. Genes: peg.335. EC 1.3.1.0
- 12-methyl-trans-tetra-dec-2-enoyl-ACP:NAD+ oxidoreductase (A-specific) (rxn05437): NADH + 12-methyl-trans-tetra-dec-2-enoyl-ACP => NAD(+) + 12-methyl-tetra-decanoyl-ACP [cytoplasm]. Genes: peg.335. EC 1.3.1.0
- 14-methyl-trans-hexa-dec-2-enoyl-ACP:NAD+ oxidoreductase (A-specific) (rxn05438): NADH + 14-methyl-trans-hexa-dec-2-enoyl-ACP => NAD(+) + 14-methyl-hexa-decanoyl-ACP [cytoplasm]. Genes: peg.335. EC 1.3.1.0
- 5-methyl-trans-hex-2-enoyl-ACP:NAD+ oxidoreductase (A-specific) (rxn05439): NADH + 5-methyl-trans-hex-2-enoyl-ACP => NAD(+) + 5-methyl-hexanoyl-ACP [cytoplasm]. Genes: peg.335. EC 1.3.1.0
- 7-methyl-trans-oct-2-enoyl-ACP:NAD+ oxidoreductase (A-specific) (rxn05440): NADH + 7-methyl-trans-oct-2-enoyl-ACP => NAD(+) + 7-methyl-octanoyl-ACP [cytoplasm]. Genes: peg.335. EC 1.3.1.0
- 9-methyl-trans-dec-2-enoyl-ACP:NAD+ oxidoreductase (A-specific) (rxn05441): NADH + 9-methyl-trans-dec-2-enoyl-ACP => NAD(+) + 9-methyl-decanoyl-ACP [cytoplasm]. Genes: peg.335. EC 1.3.1.0
- 11-methyl-trans-dodec-2-enoyl-ACP:NAD+ oxidoreductase (A-specific) (rxn05442): NADH + 11-methyl-trans-dodec-2-enoyl-ACP => NAD(+) + 11-methyl-dodecanoyl-ACP [cytoplasm]. Genes: peg.335. EC 1.3.1.0
- 13-methyl-trans-tetra-dec-2-enoyl-ACP:NAD+ oxidoreductase (A-specific) (rxn05443): NADH + 13-methyl-trans-tetra-dec-2-enoyl-ACP => NAD(+) + 13-methyl-tetra-decanoyl-ACP [cytoplasm]. Genes: peg.335. EC 1.3.1.0
- 15-methyl-trans-hexa-dec-2-enoyl-ACP:NAD+ oxidoreductase (A-specific) (rxn05444): NADH + 15-methyl-trans-hexa-dec-2-enoyl-ACP => NAD(+) + 15-methyl-hexa-decanoyl-ACP [cytoplasm]. Genes: peg.335. EC 1.3.1.0
- 4-methyl-trans-pent-2-enoyl-ACP:NAD+ oxidoreductase (A-specific) (rxn05445): NADH + 4-methyl-trans-pent-2-enoyl-ACP => NAD(+) + 4-methyl-pentanoyl-ACP [cytoplasm]. Genes: peg.335. EC 1.3.1.0
- 6-methyl-trans-hept-2-enoyl-ACP:NAD+ oxidoreductase (A-specific) (rxn05446): NADH + 6-methyl-trans-hept-2-enoyl-ACP => NAD(+) + 6-methyl-heptanoyl-ACP [cytoplasm]. Genes: peg.335. EC 1.3.1.0
- 8-methyl-trans-non-2-enoyl-ACP:NAD+ oxidoreductase (A-specific) (rxn05447): NADH + 8-methyl-trans-non-2-enoyl-ACP => NAD(+) + 8-methyl-nonanoyl-ACP [cytoplasm]. Genes: peg.335. EC 1.3.1.0
- 10-methyl-trans-undec-2-enoyl-ACP:NAD+ oxidoreductase (A-specific) (rxn05448): NADH + 10-methyl-trans-undec-2-enoyl-ACP => NAD(+) + 10-methyl-undecanoyl-ACP [cytoplasm]. Genes: peg.335. EC 1.3.1.0
- 12-methyl-trans-tridec-2-enoyl-ACP:NAD+ oxidoreductase (A-specific) (rxn05449): NADH + 12-methyl-trans-tridec-2-enoyl-ACP => NAD(+) + 12-methyl-tridecanoyl-ACP [cytoplasm]. Genes: peg.335. EC 1.3.1.0
- 14-methyl-trans-pentadec-2-enoyl-ACP:NAD+ oxidoreductase (A-specific) (rxn05450): NADH + 14-methyl-trans-pentadec-2-enoyl-ACP => NAD(+) + 14-methyl-pentadecanoyl-ACP [cytoplasm]. Genes: peg.335. EC 1.3.1.0
- trans-Octodec-2-enoyl-ACP:NAD+ oxidoreductase (A-specific) (rxn05464): NADH + trans-Octodec-2-enoyl-ACP => NAD(+) + Octodecanoyl-ACP [cytoplasm]. Genes: peg.335. EC 1.3.1.0
- Butyryl-[acyl-carrier protein]:malonyl-CoA C-acyltransferase(decarboxylating, oxoacyl- and enoyl-reducing) (rxn05322): NADH + trans-but-2-enoyl-[acp] => NAD(+) + Butyryl-ACP [cytoplasm]. Genes: peg.335. EC 1.3.1.9, 2.3.1.86
- Dodecanoyl-[acyl-carrier protein]:malonyl-CoA C-acyltransferase(decarboxylating, oxoacyl- and enoyl-reducing) (rxn05324): NADH + trans-Dodec-2-enoyl-[acp] => NAD(+) + Dodecanoyl-ACP [cytoplasm]. Genes: peg.335. EC 1.3.1.9, 2.3.1.86
- Hexanoyl-[acyl-carrier protein]:malonyl-CoA C-acyltransferase(decarboxylating, oxoacyl- and enoyl-reducing) (rxn05326): NADH + (2E)-Hexenoyl-[acp] => NAD(+) + Hexanoyl-ACP [cytoplasm]. Genes: peg.335. EC 1.3.1.9, 2.3.1.86
- Octanoyl-[acyl-carrier protein]:malonyl-CoA C-acyltransferase(decarboxylating, oxoacyl- and enoyl-reducing) (rxn05325): NADH + (2E)-Octenoyl-[acp] => NAD(+) + Octanoyl-ACP [cytoplasm]. Genes: peg.335. EC 1.3.1.9, 2.3.1.86
- Decanoyl-[acyl-carrier protein]:malonyl-CoA C-acyltransferase(decarboxylating, oxoacyl- and enoyl-reducing) (rxn05327): NADH + trans-Dec-2-enoyl-[acp] => NAD(+) + Decanoyl-ACP [cytoplasm]. Genes: peg.335. EC 1.3.1.9, 2.3.1.86
- Tetradecanoyl-[acyl-carrier protein]:malonyl-CoA C-acyltransferase(decarboxylating, oxoacyl- and enoyl-reducing) (rxn05323): NADH + (2E)-Tetradecenoyl-[acp] => NAD(+) + myristoyl-[acyl-carrier protein] [cytoplasm]. Genes: peg.335. EC 1.3.1.9, 2.3.1.86
- Hexadecanoyl-[acyl-carrier protein]:malonyl-CoA C-acyltransferase(decarboxylating, oxoacyl- and enoyl-reducing) (rxn05328): NADH + trans-Hexadec-2-enoyl-[acp] => NAD(+) + palmitoyl-[acyl-carrier protein] [cytoplasm]. Genes: peg.335. EC 1.3.1.9
- trans-2-hexenoyl-CoA  reductase (NAD+) (rxn10010): (2E)-hexenoyl-CoA + NADH + H(+) => hexanoyl-CoA + NAD(+) [cytoplasm]. Genes: peg.976 or peg.1616 or peg.1594 or peg.1342 or peg.2002 or peg.2009. EC 1.3.1.44
- UDP-N-acetylmuramate:NADP+ oxidoreductase (rxn02285): NADPH + H(+) + UDP-N-acetyl-3-O-(1-carboxyvinyl)-alpha-D-glucosamine => UDP-N-acetyl-alpha-D-muramate + NADP(+) [cytoplasm]. Genes: peg.1255. EC 1.3.1.98
- acyl-CoA dehydrogenase (octanoyl-CoA) (rxn10011): (2E)-octenoyl-CoA + NADH + H(+) => octanoyl-CoA + NAD(+) [cytoplasm]. Genes: peg.976 or peg.1616 or peg.1594 or peg.1342 or peg.2002 or peg.2009. EC 1.3.99.3
- acyl-CoA dehydrogenase (dodecanoyl-CoA) (rxn10013): (2E)-dodecenoyl-CoA + NADH + H(+) => dodecanoyl-CoA + NAD(+) [cytoplasm]. Genes: peg.976 or peg.1616 or peg.1594 or peg.1342 or peg.2002 or peg.2009. EC 1.3.1.9
- acyl-CoA dehydrogenase (tetradecanoyl-CoA) (rxn10014): (2E)-tetradecenoyl-CoA + NADH + H(+) => tetradecanoyl-CoA + NAD(+) [cytoplasm]. Genes: peg.976 or peg.1616 or peg.1594 or peg.1342 or peg.2002 or peg.2009. EC 1.3.99.3
- acyl-CoA dehydrogenase (hexadecanoyl-CoA) (rxn05732): (2E)-hexadecenoyl-CoA + NADH + H(+) => hexadecanoyl-CoA + NAD(+) [cytoplasm]. Genes: peg.976 or peg.1616 or peg.1594 or peg.1342 or peg.2002 or peg.2009. EC 1.3.1.38
- (S)-2-methylbutanoyl-CoA:oxygen 2,3-oxidoreductase (rxn02268): 2 (2S)-2-methylbutanoyl-CoA + O2 => 2 (2E)-2-methylbut-2-enoyl-CoA + 2 H2O [cytoplasm]. Genes: peg.976 or peg.1616 or peg.1594 or peg.1342 or peg.2002 or peg.2009. EC 1.3.99.2
- coproporphyrinogen-III:S-adenosyl-L-methionine oxidoreductase(decarboxylating) (rxn04704): 2 5'-deoxyadenosine + 2 CO2 + protoporphyrinogen IX + 2 L-methionine <=> 2 S-adenosyl-L-methionine + coproporphyrinogen III [cytoplasm]. Genes: peg.608. EC 1.3.98.3
- Succinate:(acceptor) oxidoreductase (rxn00288): FADH2 + 2 H(+) + fumarate <=> FAD + succinate [cytoplasm]. Genes: peg.1764 and peg.1765 and peg.1766 and peg.1767. EC 1.3.5.1
- protoporphyrinogen-IX:oxygen oxidoreductase (rxn02304): 2 Protoporphyrin + 6 H2O <=> 2 protoporphyrinogen IX + 3 O2 [cytoplasm]. Genes: peg.487. EC 1.3.3.4
- S-Adenosyl-L-methionine:uroporphyrin-III C-methyltransferase (rxn02774): NADH + H(+) + sirohydrochlorin <=> NAD(+) + Precorrin 2 [cytoplasm]. Genes: peg.626 or peg.2047 or peg.623. EC 1.3.1.76
- Butanoyl-CoA:(acceptor) 2,3-oxidoreductase (rxn00868): NADH + (2E)-butenoyl-CoA + H(+) => butanoyl-CoA + NAD(+) [cytoplasm]. Genes: peg.976 or peg.1616 or peg.1594 or peg.1342 or peg.2002 or peg.2009. EC 1.3.1.44, 1.3.1.9
- (S)-dihydroorotate:quinone oxidoreductase (rxn08335): ubiquinone-8 + (S)-dihydroorotate => ubiquinol-8 + orotate [cytoplasm]. Genes: peg.809. EC 1.3.5.2
- fumarate reductase complex (i.e. FRD, involved in anaerobic respiration, repressed in aerobic respiration) (rxn09272): ubiquinol-8 + fumarate <=> ubiquinone-8 + succinate [cytoplasm]. Genes: peg.1764 and peg.1765 and peg.1766 and peg.1767. EC 1.3.5.1
- dihydroorotic acid (menaquinone-8) (rxn08336): (S)-dihydroorotate + menaquinone-8 => menaquinol-8 + orotate [cytoplasm]. Genes: peg.809. EC 1.3.3.1
- fumarate reductase (rxn08527): menaquinol-8 + fumarate <=> menaquinone-8 + succinate [cytoplasm]. Genes: peg.1764 and peg.1765 and peg.1766 and peg.1767. EC 1.3.99.1
- Coproporphyrinogen:oxygen oxidoreductase(decarboxylating) (rxn02303): 2 CO2 + protoporphyrinogen IX + 2 H2O <=> 2 H(+) + O2 + coproporphyrinogen III [cytoplasm]. EC 1.3.3.3
- (S)-dihydroorotate:fumarate oxidoreductase (rxn01360): (S)-dihydroorotate + O2 => orotate + H2O2 [cytoplasm]. Genes: peg.809. EC 1.3.98.1
- fumarate reductase (rxn08528): 2-demethylmenaquinone-8 + succinate <=> 2-demethylmenaquinol-8 + fumarate [cytoplasm]. Genes: peg.1764 and peg.1765 and peg.1766 and peg.1767. EC 1.3.99.1
